One subsystem of AGORA2 Lactobacillus oligofermentans DSM 15707 LMG 22743, a genome-scale metabolic model of Lactobacillus oligofermentans DSM 15707 LMG 22743, version 2.01: 8 reactions and 5 genes.
Reactions are grouped by the subsystem they have in other AGORA2 strains.

1. Cytosine Deaminase, EC 3.5.4.1
   cytosine + H2O + H+ -> Ammonium + uracil  (cytoplasm)
   Genes: FC70_RS05755
   Rhea 20608; KEGG R00974; MetaNetX MNXR96927

2. Dihydrouracil Dehydrogenase (NADP), EC 1.3.1.2
   5,6-dihydrouracil + NADP+ <-> H+ + NADPH + uracil  (cytoplasm)
   Genes: FC70_RS03965
   Rhea 18096; KEGG R00978; MetaNetX MNXR97814

3. Pyrimidine-Nucleoside Phosphorylase (Uracil), EC 2.4.2.2, 2.4.2.3
   phosphate + Uridine <-> alpha-D-Ribose 1-phosphate + uracil  (cytoplasm)
   Genes: FC70_RS00335
   Rhea 24391; KEGG R01876; MetaNetX MNXR103377

4. pyrimidine nucleoside phosphorylase cytosine, EC 2.4.2.2
   cytosine + alpha-D-Ribose 1-phosphate <-> Cytidine + phosphate  (cytoplasm)
   Genes: FC70_RS00335
   MetaNetX MNXR4547

5. DCMP Deaminase, EC 3.5.4.12
   dCMP + H2O + H+ <-> dUMP + Ammonium  (cytoplasm)
   Genes: FC70_RS07430
   Rhea 22927; KEGG R01663; MetaNetX MNXR97185

6. Dihydrothymin Dehydrogenase (NADP), EC 1.3.1.2
   5,6-dihydrothymine + NADP+ <-> H+ + NADPH + Thymine  (cytoplasm)
   Genes: FC70_RS03965
   MetaNetX MNXR97815

7. DUTP Diphosphatase, EC 3.6.1.-, 3.6.1.23, 3.6.1.9
   dUTP + H2O -> dUMP + H+ + Diphosphate  (cytoplasm)
   Genes: FC70_RS01140
   Rhea 10251; KEGG R02100; MetaNetX MNXR97822

8. 5-Methylcytosine aminohydrolase, EC 3.5.4.1
   5-Methylcytosine + H2O + H+ -> Ammonium + Thymine  (cytoplasm)
   Genes: FC70_RS05755
   MetaNetX MNXR83288

Subsystem: Pyrimidine catabolism